# ATP8B4
Organism: Homo sapiens
Evidence: text mining, prediction, high-throughput screens or automatic expansion of pathway diagrams; not curated as such by hand
Identifier: Q8TF62
Protein name: Probable phospholipid-transporting ATPase IM

Text-mined or predicted regulation:
AR (Androgen receptor) regulates transcription of ATP8B4 [HTRIdb, ReMap, DoRothEA confidence D; PMID 20610535]
Transcription factors without a cited paper, each regulates transcription of ATP8B4: AHR, ATF3, CEBPB, ERG, FOSL2, FOXO1, GATA1, HMBOX1, HOXA9, KMT2A, LYL1, MEIS1, MEIS2, NCOA1, NCOA2, NCOA3, NFE2, NR2F2, NR3C1, NR4A1, NR5A2, PBX2, RUNX1, SMAD1, STAT3, STAT5A, STAT5B, TBX21, TCF4, TCF7L2, TFAP2A, ZNF24 [ReMap, DoRothEA confidence D]; CTCF, ESR1, FOS, GATA2, STAT1 [PAZAR, ReMap, DoRothEA confidence B]; E2F1, GATA3, HNF4A, MITF, SOX2, TAL1, TFAP2C, TP53, VDR [PAZAR, DoRothEA confidence D]; FLI1, IKZF1, RUNX2 [ARACNe-GTEx, ReMap, DoRothEA confidence C]; FOXA1 [HOCOMOCO, PAZAR, ReMap, DoRothEA confidence B]; FOXP1 [JASPAR, PAZAR, DoRothEA confidence C]; RELA [JASPAR, ReMap, DoRothEA confidence C]; SPI1 [ARACNe-GTEx, PAZAR, ReMap, DoRothEA confidence B]